One subsystem of KBase model GCF_000025665.1, a genome-scale metabolic model of Aciduliprofundum boonei T469: 9 reactions and 2 genes.
The model file names no subsystems; reactions are grouped by the subsystem or pathway that their identifiers have in BiGG, VMH, KEGG or MetaCyc, so a group may be only a fragment of its pathway.

1. Methylmalonyl-CoA epimerase, EC 5.1.99.1
   L-methylmalonyl-CoA <-> D-methylmalonyl-CoA  (cytosol)
   Genes: mce [ABOO_RS06860]

2. (R)-Methylmalonyl-CoA CoA-carbonylmutase, EC 5.4.99.2
   L-methylmalonyl-CoA <-> Succinyl-CoA  (cytosol)
   Genes: ABOO_RS06865

3. (S)-3-Hydroxy-3-methylglutaryl-CoA hydro-lyase (trans-3-methylglutaconyl-CoA-forming), EC 4.2.1.18
   HMG-CoA -> H2O + 3-Methylglutaconyl-CoA  (cytosol)

4. 3-Methylcrotonoyl-CoA:carbon-dioxide ligase (ADP-forming), EC 6.4.1.4
   ADP + Phosphate + H+ + 3-Methylglutaconyl-CoA -> ATP + H2CO3 + Dimethylacryloyl-CoA  (cytosol)

5. L-Valine:NAD+ oxidoreductase(deaminating), EC 1.4.1.-, 1.4.1.23, 1.4.1.9
   NADH + NH3 + H+ + 3-Methyl-2-oxobutanoate -> H2O + NAD + L-Valine  (cytosol)

6. acetyl-CoA:propanoyl-CoA 2-C-acetyltransferase, EC 2.3.1.16, 2.3.1.9
   Acetyl-CoA + Propionyl-CoA -> CoA + 2-Methylacetoacetyl-CoA  (cytosol)

7. (2S,3S)-3-hydroxy-2-methylbutanoyl-CoA:NAD+ oxidoreductase, EC 1.1.1.178, 1.1.1.35
   NADH + H+ + 2-Methylacetoacetyl-CoA -> NAD + 2-methyl-3-hydroxy-butyryl-CoA  (cytosol)

8. (2S,3S)-3-Hydroxy-2-methylbutanoyl-CoA hydro-liase, EC 4.2.1.17
   2-methyl-3-hydroxy-butyryl-CoA -> H2O + Tiglyl-CoA  (cytosol)

9. L-leucine:NAD+ oxidoreductase(deaminating), EC 1.4.1.9
   NADH + NH3 + H+ + 4MOP -> H2O + NAD + L-Leucine  (cytosol)

Genes: mce, ABOO_RS06865

Subsystem: Valine, leucine and isoleucine degradation